5-phospho-alpha-D-ribose 1-diphosphate biosynthesis in Verticiella sediminum

Class: Metabolic intermediate biosynthesis. Proteins placed by automatic annotation (unreviewed entries).

Sub-pathway: 5-phospho-alpha-D-ribose 1-diphosphate from D-ribose 5-phosphate (route I)
Step 1 of 1: ribose-phosphate diphosphokinase (EC 2.7.6.1). Genes: prs (FOZ76_01190, A0A556B1H6)
  D-ribose 5-phosphate + ATP = 5-phospho-alpha-D-ribose 1-diphosphate + AMP + H(+) [RHEA:15609]
